Pathway: Vancomycin resistance - Streptomyces griseoincarnatus
KEGG pathway sgro01502
Organism: Streptomyces griseoincarnatus (Prokaryotes > Bacteria > Actinomycetota > Streptomyces)
The steps and any description are KEGG's general ones. This genome's genes are matched to them by orthology.
Class: Human Diseases > Drug resistance: antimicrobial

Vancomycin (VCM) is a glycopeptide antibiotic agent that inhibits the synthesis of peptidolgycan in the production of bacterial cell walls. It is active in most Gram-positive bacteria and acts by binding to the D-Ala-D-Ala C-terminus of pentapeptide, thus blocking the addition of subunits to the peptidoglycan backbone. The resistance to VCM was first described among enterococci in the late 1980s in Europe. Subsequently, vancomycin-resistant enteococci (VRE) have been observed in many countries. The genes encoding resistance are carried on plasmids that can tranfer themselves from cell to cell and on tranponsons that can jump from plamids to the chromosome. Up to now, at least six resistance operon types are characterized, namely VanA, VanB, VanC, VanD, VanE and VanG. The VanA and VanB operons are detected on plasmids or in the chromosome, whereas the rest are found in the chromosome. In addition, Streptomyces, which is non-pathogenic, non-glycopeptide-producing actinomycete, also shows high-level resistance to VCM. In Streptomyces, novel genes (vanK and vanJ) are characterized with no counterparts found in the resistance clusters of pathogenic bacteria. The expression of vancomycin resistance pathway is induced by the VanS-VanR two component system, and D-Ala-D-Lac or D-Ala-D-Ser dipsipeptides are formed in place of D-Ala-D-Ala dipeptide. Thus, VCM cannot bind to pentadepsipeptide[D-Lac] or pentadepsipeptide[D-Ser]. The D-Ala-D-Lac variation shows high levels of resistance to VCM, especially in VanA type, wheras the D-Ala-D-Ser variation shows low levels of resistance. The modified pepidoglycan can interact with cross-linking enzymes (PBPs), thus cell wall is successfully formed.

Genes
* UBV09_05215: M15 family metallopeptidase [K08641; EC 3.4.13.22]
* UBV09_24305: D-alanine--D-alanine ligase family protein [K01921; EC 6.3.2.4]
* alr (UBV09_20410): (GenBank) alanine racemase [K01775; EC 5.1.1.1]
* murF (UBV09_08760): (GenBank) UDP-N-acetylmuramoyl-tripeptide--D-alanyl-D-alanine ligase [K01929; EC 6.3.2.10]
* mraY (UBV09_08755): (GenBank) phospho-N-acetylmuramoyl-pentapeptide-transferase [K01000; EC 2.7.8.13]
* murG (UBV09_08740): (GenBank) undecaprenyldiphospho-muramoylpentapeptide beta-N-acetylglucosaminyltransferase [K02563; EC 2.4.1.227]
* UBV09_09460: endonuclease/exonuclease/phosphatase family protein [K18353]
* UBV09_29975: endonuclease/exonuclease/phosphatase family protein [K18353]
* UBV09_31570: endonuclease/exonuclease/phosphatase family protein [K18353]
